Aromatic Compounds Degradation, B Ketoadipate pathway in Acetobacter papayae JCM 25143
Subsystem of EMBL GEMs Acetobacter papayae JCM 25143, a genome-scale metabolic model of Acetobacter papayae JCM 25143. It holds 4 reactions and 1 gene.
The model file names no subsystems; reactions are grouped by the subsystem or pathway that their identifiers have in BiGG, VMH, KEGG or MetaCyc, so a group may be only a fragment of its pathway.

reaction | equation | compartment | EC | gene rule | PMID
4HBHYOX: 4 hydroxybenzoate NADPHoxygen oxidoreductase  3 hydroxylating | 4-Hydroxybenzoate + H+ + NADPH + O2 → H2O + NADP+ + 3,4-Dihydroxybenzoate | cytosol | 1.14.13.33 | - | -
PCADYOX: Protocatechuate 3 4 dioxygenase | O2 + 3,4-Dihydroxybenzoate → 2 H+ + Cis,cis-Butadiene-1,2,4-tricarboxylate | cytosol | 1.13.11.3 | - | -
MUCCY_kt: MUCCY kt | H+ + Cis,cis-Butadiene-1,2,4-tricarboxylate → 4-Carboxymuconolactone | cytosol | 5.5.1.2 | - | -
OXOAEL: 3-oxoadipate enol-lactone hydrolase | H2O + 5-Oxo-4,5-dihydrofuran-2-acetate → H+ + 3-Oxoadipate | cytosol | 3.1.1.24 | WP_025860330.1 | -